# LOC116410485
Organism: Xenopus tropicalis

Ligands in cell-cell communication lists:
vwf: listed by ConnectomeDB2025; inferred from the human pair; PMID 12361948